Bombyx mori nucleopolyhedrovirus Cubic

Carbohydrate-active enzymes of this genome, by CAZy family (locus or protein name [GenBank protein]).
Taxonomy ID: 271108
Lineage: Viruses; Viruses incertae sedis; Naldaviricetes; Lefavirales; Baculoviridae; Alphabaculovirus; Alphabaculovirus bomori
Glycoside Hydrolases (GH) in 1 proteins; GlycosylTransferases (GT) in 1 proteins; Polysaccharide Lyases (PL) in 1 proteins; Auxiliary Activitys (AA) in 1 proteins; Carbohydrate-Binding Modules (CBM) in 3 proteins

GH18
  Bmnpvcubicgp108 [AFN09032.1]
GT1
  Bmnpvcubicgp007 [AFN08935.1]
PL23
  Bmnpvcubicgp038 [AFN08965.1]
AA10
  Bmnpvcubicgp054 [AFN08981.1]
CBM14
  Bmnpvcubicgp133 (Orf_126) [AFN09055.1]
  Bmnpvcubicgp128 [AFN09050.1]
  Bmnpvcubicgp072 [AFN08999.1]